Organism: Flagellimonas maritima. Proteins placed by automatic annotation (unreviewed entries).

Sub-pathway: pyridoxine 5'-phosphate from D-erythrose 4-phosphate
Step 3 of 5: phosphoserine transaminase (EC 2.6.1.52). Genes: serC (HME9304_03041, A0A2Z4LWA2)
  O-phospho-L-serine + 2-oxoglutarate = 3-phosphooxypyruvate + L-glutamate [RHEA:14329]
  4-(phosphooxy)-L-threonine + 2-oxoglutarate = (R)-3-hydroxy-2-oxo-4-phosphooxybutanoate + L-glutamate [RHEA:16573]
Step 5 of 5: pyridoxine 5'-phosphate synthase (EC 2.6.99.2). Genes: pdxJ (HME9304_02204, A0A2Z4LTX1)
  3-amino-2-oxopropyl phosphate + 1-deoxy-D-xylulose 5-phosphate = pyridoxine 5'-phosphate + phosphate + 2 H2O + H(+) [RHEA:15265]

Pathway: pyridoxine 5'-phosphate biosynthesis (cofactor biosynthesis) in Flagellimonas maritima.
